Asparagine biosynthesis in Singulisphaera acidiphila DSM 18658

Genome GCF_000242455.2 (Planctomycetota); 1 of 2 orthologous groups present.

- AsnB, Asparagine synthetase B (glutamine-hydrolyzing) (COG0367; EC 6.3.5.4): SINAC_RS01345 (WP_015243903.1, 643 aa), SINAC_RS12185 (WP_015245937.1, 646 aa), SINAC_RS13045 (WP_015246113.1, 627 aa), SINAC_RS19205 (WP_015247268.1, 662 aa), SINAC_RS25465 (WP_015248443.1, 658 aa), SINAC_RS26820 (WP_015248712.1, 641 aa), SINAC_RS40230 (WP_015248718.1, 586 aa)
  L-aspartate + L-glutamine + ATP + H2O = L-asparagine + L-glutamate + AMP + diphosphate + H(+)
Not found in this genome: AsnA (COG2502)
